One subsystem of Gut microbiome atlas model msp_1206, a genome-scale metabolic model of unclassified Clostridiales 2 (metagenomic species pangenome msp_1206): 9 reactions.
The model file names no subsystems; reactions are grouped by the subsystem or pathway that their identifiers have in BiGG, VMH, KEGG or MetaCyc, so a group may be only a fragment of its pathway.

1. ATP:L-aspartate 4-phosphotransferase, EC 2.7.2.4
   ATP + L-Aspartate + H+ <-> ADP + 4-Phospho-L-aspartate  (cytosol)

2. L-Aspartate-4-semialdehyde:NADP+ oxidoreductase (phosphorylating), EC 1.2.1.11
   NADP + Phosphate + L-Aspartate4-semialdehyde <-> NADPH + 4-Phospho-L-aspartate  (cytosol)

3. Sarcosine:oxygen oxidoreductase (demethylating), EC 1.5.3.1
   H2O + O2 + Sarcosine -> H2O2 + Glycine + Formaldehyde  (cytosol)

4. Glycine:2-oxoglutarate aminotransferase, EC 2.6.1.4
   2-Oxoglutarate + Glycine <-> L-Glutamate + Glyoxalate  (cytosol)

5. L-2,4-diaminobutyrate:2-oxoglutarate 4-aminotransferase, EC 2.6.1.76
   L-Glutamate + L-Aspartate4-semialdehyde <-> 2-Oxoglutarate + L-2,4-Diaminobutyrate  (cytosol)

6. 5,10-Methylenetetrahydrofolate:glycine hydroxymethyltransferase, EC 2.1.2.1
   H2O + Glycine + 5-10-Methylenetetrahydrofolate <-> L-Serine + Tetrahydrofolate  (cytosol)

7. L-serine ammonia-lyase, EC 4.2.1.13, 4.3.1.15, 4.3.1.17, 4.3.1.19
   L-Serine -> NH3 + Pyruvate  (cytosol)

8. L-Cystathionine Lysteine-lyase (deaminating), EC 4.4.1.1
   H2O + Cystathionine <-> NH3 + L-Cysteine + 2-Oxobutyrate  (cytosol)

9. dihydrolipoylprotein:NAD+ oxidoreductase, EC 1.8.1.4
   NAD + Dihydrolipolprotein <-> NADH + H+ + Lipoylprotein  (cytosol)

Subsystem: Glycine, serine and threonine metabolism